A KEGG organism pathway
Organism: Mastomys coucha (southern multimammate mouse) (Eukaryotes > Animals > Mammals > Rodents)
Projected from a reference pathway through KEGG orthologs, so not all of it need apply to this organism.

Interactions and regulation (reference wiring, genes placed by orthology):
- Hgs binds Tsg101.
- Ppia/116091610 [PPIA]/116091806 [PPIA] binds Tnpo3.
- Tnpo3 binds Cpsf6/Cpsf7.
- Cpsf6/Cpsf7 binds Tnpo3.
- Tnpo3 binds Ppia/116091610 [PPIA]/116091806 [PPIA].
- 116095815 [RAN]/116101594 [RAN] binds Xpo1.
- Aff4 binds Cdk9, Ccnt1/Ccnt2, Ell group (Ell, Ell2, Ell3, 116093025 [ELL]) and Mllt1/Mllt3.
- Cdk9 phosphorylates Nelfa group (Nelfa, Nelfb, Nelfcd, Nelfe) and Supt4h1/Supt5h/116090667 [SUPT4H1].

Genes:
- Furin (116102464): furin [K01349; EC 3.4.21.75]
- Cdk9 (116090012): cyclin-dependent kinase 9 [K02211; EC 2.7.11.22, 2.7.11.23]
- Ppia (116069535): peptidyl-prolyl cis-trans isomerase A [K03767; EC 5.2.1.8]
- 116091610: peptidyl-prolyl cis-trans isomerase A-like [K03767; EC 5.2.1.8]
- 116091806: peptidyl-prolyl cis-trans isomerase A-like [K03767; EC 5.2.1.8]
- 116073448: C-C chemokine receptor type 5 [K04180]
- Cxcr4 (116098629): C-X-C chemokine receptor type 4 isoform X1 [K04189]
- Ep300 (116076368): histone acetyltransferase p300 isoform X1 [K04498; EC 2.3.1.48]
- Crebbp (116084175): CREB-binding protein isoform X1 [K04498; EC 2.3.1.48]
- Kat2b (116075450): histone acetyltransferase KAT2B isoform X1 [K06062; EC 2.3.1.48]
- Kat2a (116077805): histone acetyltransferase KAT2A isoform X1 [K06062; EC 2.3.1.48]
- Cd4 (116099586): T-cell surface glycoprotein CD4 [K06454]
- Bst2 (116071467): bone marrow stromal antigen 2 [K06731]
- 116095815: GTP-binding nuclear protein Ran-like [K07936]
- 116101594: GTP-binding nuclear protein Ran, testis-specific isoform [K07936]
- Pin1 (116071991): peptidyl-prolyl cis-trans isomerase NIMA-interacting 1 [K09578; EC 5.2.1.8]
- Map1s (116069500): microtubule-associated protein 1S isoform X1 [K10429]
- Map1b (116083502): microtubule-associated protein 1B isoform X1 [K10429]
- Map1a (116090784): microtubule-associated protein 1A isoform X1 [K10429]
- 116068538: tripartite motif-containing protein 30A-like isoform X1 [K10648; EC 2.3.2.27]
- 116100758: tripartite motif-containing protein 30A-like [K10648; EC 2.3.2.27]
- 116102717: tripartite motif-containing protein 12A-like [K10648; EC 2.3.2.27]
- 116102721: tripartite motif-containing protein 30A-like isoform X1 [K10648; EC 2.3.2.27]
- 116102722: tripartite motif-containing protein 30A-like [K10648; EC 2.3.2.27]
- 116104669: tripartite motif-containing protein 30A-like [K10648; EC 2.3.2.27]
- Smarcb1 (116074240): SWI/SNF-related matrix-associated actin-dependent regulator of chromatin subfamily B member 1 isoform X1 [K11648]
- 116075526: E3 SUMO-protein ligase RanBP2 isoform X1 [K12172; EC 2.3.2.-]
- Hgs (116077131): hepatocyte growth factor-regulated tyrosine kinase substrate isoform X1 [K12182]
- Tsg101 (116102254): tumor susceptibility gene 101 protein isoform X1 [K12183]
- Chmp4b (116091221): charged multivesicular body protein 4b [K12194]
- Chmp6 (116078417): charged multivesicular body protein 6 [K12195]
- Vps4a (116070112): vacuolar protein sorting-associated protein 4A [K12196]
- Vps4b (116097347): vacuolar protein sorting-associated protein 4B [K12196]
- Pdcd6ip (116071955): programmed cell death 6-interacting protein isoform X1 [K12200]
- Xpo1 (116070884): exportin-1 [K14290]
- Nup153 (116082710): nuclear pore complex protein Nup153 isoform X1 [K14296]
- Cpsf6 (116075930): cleavage and polyadenylation specificity factor subunit 6/7 [K14398]
- Cpsf7 (116103553): cleavage and polyadenylation specificity factor subunit 6/7 [K14398]
- 116086632: interferon-induced GTP-binding protein Mx1-like [K14754]
- Supt4h1 (116078588): transcription elongation factor SPT4 [K15171]
- 116090667: transcription elongation factor SPT4-A [K15171]
- Supt5h (116101906): transcription elongation factor SPT5 isoform X1 [K15172]
- Nelfa (116069969): negative elongation factor A [K15179]
- Nelfb (116089795): negative elongation factor B [K15180]
- Nelfcd (116091500): negative elongation factor C/D [K15181]
- Nelfe (116075351): negative elongation factor E isoform X1 [K15182]
- Ell (116069472): RNA polymerase II elongation factor ELL [K15183]
- Ell2 (116083740): RNA polymerase II elongation factor ELL2 isoform X1 [K15183]
- Ell3 (116090798): RNA polymerase II elongation factor ELL3 isoform X1 [K15183]
- 116093025: RNA polymerase II elongation factor ELL2-like [K15183]
- Aff4 (116078927): AF4/FMR2 family member 4 isoform X1 [K15185]
- Mllt1 (116074302): protein ENL isoform X1 [K15187]
- Mllt3 (116096212): protein AF-9 isoform X1 [K15187]
- Ccnt1 (116079111): cyclin-T1 isoform X1 [K15188]
- Ccnt2 (116098389): cyclin-T2 isoform X1 [K15188]
- Tnpo3 (116098666): transportin-3 isoform X1 [K15436]
- Bicd2 (116081704): protein bicaudal D [K18739]
- Bicd1 (116099842): protein bicaudal D [K18739]
- 116076032: C->U-editing enzyme APOBEC3 [K18750; EC 3.5.4.-]
- Samhd1 (116091282): deoxynucleoside triphosphate triphosphohydrolase SAMHD1 isoform X1 [K22544; EC 3.1.5.-]
- Psip1 (116096187): PC4 and SFRS1-interacting protein [K25057]
- Serinc5 (116083934): serine incorporator 5 [K25655]
- Serinc3 (116091348): serine incorporator 3 [K25661]
- Fez1 (116072493): fasciculation and elongation protein zeta-1 [K25663]
- Mdfic (116098592): MyoD family inhibitor domain-containing protein [K27688]

This pathway is Viral life cycle - HIV-1 - Mastomys coucha (southern multimammate mouse).
KEGG pathway mcoc03250
Class: Genetic Information Processing > Information processing in viruses
